Pathway: Peptidoglycan biosynthesis - Mycolicibacterium insubricum
KEGG pathway mij00550
Organism: Mycolicibacterium insubricum (Prokaryotes > Bacteria > Actinomycetota > Mycolicibacterium)
Projected from a reference pathway through KEGG orthologs, so not all of it need apply to this organism.
Class: Metabolism > Glycan biosynthesis and metabolism

Reactions:
* UDP-N-acetyl-alpha-D-glucosamine => UDP-N-acetyl-3-(1-carboxyvinyl)-D-glucosamine. Phosphoenolpyruvate + UDP-N-acetyl-alpha-D-glucosamine <=> UDP-N-acetyl-3-(1-carboxyvinyl)-D-glucosamine + Orthophosphate (R00660, EC 2.5.1.7). Catalysed by UDP-N-acetylglucosamine 1-carboxyvinyltransferase: murA (MINS_36430).
* UDP-N-acetyl-3-(1-carboxyvinyl)-D-glucosamine => UDP-N-acetylmuramate. UDP-N-acetylmuramate + NAD+ <=> UDP-N-acetyl-3-(1-carboxyvinyl)-D-glucosamine + NADH + H+ (R03191, EC 1.3.1.98). Catalysed by UDP-N-acetylmuramate dehydrogenase: murB (MINS_11040).
* UDP-N-acetylmuramate => UDP-N-acetylmuramoyl-L-alanine. ATP + UDP-N-acetylmuramate + L-Alanine <=> ADP + Orthophosphate + UDP-N-acetylmuramoyl-L-alanine (R03193, EC 6.3.2.8). Catalysed by UDP-N-acetylmuramate--alanine ligase: murC (MINS_31060).
* UDP-N-acetylmuramoyl-L-alanine => UDP-N-acetylmuramoyl-L-alanyl-D-glutamate. ATP + UDP-N-acetylmuramoyl-L-alanine + D-Glutamate <=> ADP + Orthophosphate + UDP-N-acetylmuramoyl-L-alanyl-D-glutamate (R02783, EC 6.3.2.9). Catalysed by UDP-N-acetylmuramoylalanine--D-glutamate ligase: murD (MINS_31090).
* UDP-N-acetylmuramoyl-L-alanyl-gamma-D-glutamyl-L-lysine + D-Alanyl-D-alanine => UDPMurNAc(oyl-L-Ala-D-gamma-Glu-L-Lys-D-Ala-D-Ala). ATP + UDP-N-acetylmuramoyl-L-alanyl-gamma-D-glutamyl-L-lysine + D-Alanyl-D-alanine <=> ADP + Orthophosphate + UDPMurNAc(oyl-L-Ala-D-gamma-Glu-L-Lys-D-Ala-D-Ala) (R04573, EC 6.3.2.10). Catalysed by UDP-N-acetylmuramoyl-tripeptide--D-alanyl-D-alanine ligase: murF (MINS_31110).
* UDPMurNAc(oyl-L-Ala-D-gamma-Glu-L-Lys-D-Ala-D-Ala) + di-trans,poly-cis-Undecaprenyl phosphate => MurAc(oyl-L-Ala-D-gamma-Glu-L-Lys-D-Ala-D-Ala)-diphospho-undecaprenol. UDPMurNAc(oyl-L-Ala-D-gamma-Glu-L-Lys-D-Ala-D-Ala) + di-trans,poly-cis-Undecaprenyl phosphate <=> UMP + MurAc(oyl-L-Ala-D-gamma-Glu-L-Lys-D-Ala-D-Ala)-diphospho-undecaprenol (R05629, EC 2.7.8.13). Catalysed by phospho-N-acetylmuramoyl-pentapeptide-transferase: mraY (MINS_31100).
* MurAc(oyl-L-Ala-D-gamma-Glu-L-Lys-D-Ala-D-Ala)-diphospho-undecaprenol => Undecaprenyl-diphospho-N-acetylmuramoyl-(N-acetylglucosamine)-L-alanyl-gamma-D-glutamyl-L-lysyl-D-alanyl-D-alanine. MurAc(oyl-L-Ala-D-gamma-Glu-L-Lys-D-Ala-D-Ala)-diphospho-undecaprenol + UDP-N-acetyl-alpha-D-glucosamine <=> Undecaprenyl-diphospho-N-acetylmuramoyl-(N-acetylglucosamine)-L-alanyl-gamma-D-glutamyl-L-lysyl-D-alanyl-D-alanine + UDP (R05662, EC 2.4.1.227). Catalysed by UDP-N-acetylglucosamine--N-acetylmuramyl-(pentapeptide) pyrophosphoryl-undecaprenol N-acetylglucosamine transferase: murG (MINS_31070).
* Undecaprenyl-diphospho-N-acetylmuramoyl-(N-acetylglucosamine)-L-alanyl-gamma-D-glutamyl-L-lysyl-D-alanyl-D-alanine => Undecaprenyl-diphospho-N-acetylmuramoyl-(N-acetylglucosamine)-L-alanyl-D-isoglutaminyl-L-lysyl-D-alanyl-D-alanine. ATP + Undecaprenyl-diphospho-N-acetylmuramoyl-(N-acetylglucosamine)-L-alanyl-gamma-D-glutamyl-L-lysyl-D-alanyl-D-alanine + Ammonia <=> ADP + Orthophosphate + Undecaprenyl-diphospho-N-acetylmuramoyl-(N-acetylglucosamine)-L-alanyl-D-isoglutaminyl-L-lysyl-D-alanyl-D-alanine (R05030, EC 6.3.5.13). Catalysed by lipid II isoglutaminyl synthase (glutamine-hydrolysing): MINS_03080; lipid II isoglutaminyl synthase (glutamine-hydrolysing): MINS_03070.
* UDP-N-acetylmuramoyl-L-alanyl-D-glutamate => UDP-N-acetylmuramoyl-L-alanyl-gamma-D-glutamyl-meso-2,6-diaminopimelate. ATP + UDP-N-acetylmuramoyl-L-alanyl-D-glutamate + meso-2,6-Diaminoheptanedioate <=> ADP + Orthophosphate + UDP-N-acetylmuramoyl-L-alanyl-gamma-D-glutamyl-meso-2,6-diaminopimelate (R02788, EC 6.3.2.13). Catalysed by UDP-N-acetylmuramoyl-L-alanyl-D-glutamate--2,6-diaminopimelate ligase: murE (MINS_31120).
* UDP-N-acetylmuramoyl-L-alanyl-gamma-D-glutamyl-meso-2,6-diaminopimelate + D-Alanyl-D-alanine => UDP-N-acetylmuramoyl-L-alanyl-D-glutamyl-6-carboxy-L-lysyl-D-alanyl-D-alanine. ATP + UDP-N-acetylmuramoyl-L-alanyl-gamma-D-glutamyl-meso-2,6-diaminopimelate + D-Alanyl-D-alanine <=> ADP + Orthophosphate + UDP-N-acetylmuramoyl-L-alanyl-D-glutamyl-6-carboxy-L-lysyl-D-alanyl-D-alanine (R04617, EC 6.3.2.10). Catalysed by UDP-N-acetylmuramoyl-tripeptide--D-alanyl-D-alanine ligase: murF.
* UDP-N-acetylmuramoyl-L-alanyl-D-glutamyl-6-carboxy-L-lysyl-D-alanyl-D-alanine + di-trans,poly-cis-Undecaprenyl phosphate => Undecaprenyl-diphospho-N-acetylmuramoyl-L-alanyl-D-glutamyl-meso-2,6-diaminopimeloyl-D-alanyl-D-alanine. UDP-N-acetylmuramoyl-L-alanyl-D-glutamyl-6-carboxy-L-lysyl-D-alanyl-D-alanine + di-trans,poly-cis-Undecaprenyl phosphate <=> UMP + Undecaprenyl-diphospho-N-acetylmuramoyl-L-alanyl-D-glutamyl-meso-2,6-diaminopimeloyl-D-alanyl-D-alanine (R05630, EC 2.7.8.13). Catalysed by phospho-N-acetylmuramoyl-pentapeptide-transferase: mraY.
* Undecaprenyl-diphospho-N-acetylmuramoyl-L-alanyl-D-glutamyl-meso-2,6-diaminopimeloyl-D-alanyl-D-alanine => Undecaprenyl-diphospho-N-acetylmuramoyl-(N-acetylglucosamine)-L-alanyl-D-glutamyl-meso-2,6-diaminopimeloyl-D-alanyl-D-alanine. Undecaprenyl-diphospho-N-acetylmuramoyl-L-alanyl-D-glutamyl-meso-2,6-diaminopimeloyl-D-alanyl-D-alanine + UDP-N-acetyl-alpha-D-glucosamine <=> Undecaprenyl-diphospho-N-acetylmuramoyl-(N-acetylglucosamine)-L-alanyl-D-glutamyl-meso-2,6-diaminopimeloyl-D-alanyl-D-alanine + UDP (R05032, EC 2.4.1.227). Catalysed by UDP-N-acetylglucosamine--N-acetylmuramyl-(pentapeptide) pyrophosphoryl-undecaprenol N-acetylglucosamine transferase: murG.
* UDP-N-acetyl-3-(1-carboxyvinyl)-D-glucosamine => UDP-N-acetylmuramate. UDP-N-acetylmuramate + NADP+ <=> UDP-N-acetyl-3-(1-carboxyvinyl)-D-glucosamine + NADPH + H+ (R03192, EC 1.3.1.98). Catalysed by UDP-N-acetylmuramate dehydrogenase: murB.
* D-Alanine <=> D-Alanyl-D-alanine. ATP + 2 D-Alanine <=> ADP + Orthophosphate + D-Alanyl-D-alanine (R01150, EC 6.3.2.4). Catalysed by D-alanine-D-alanine ligase: ddl (MINS_20040).
* di-trans,poly-cis-Undecaprenyl diphosphate => di-trans,poly-cis-Undecaprenyl phosphate. di-trans,poly-cis-Undecaprenyl diphosphate + H2O <=> di-trans,poly-cis-Undecaprenyl phosphate + Orthophosphate (R05627, EC 3.6.1.27). Catalysed by undecaprenyl-diphosphatase: uppP (MINS_30580).

Other genes on the map:
* MINS_05230: cell division protein FtsW [K03588; EC 2.4.99.28]
* MINS_31080: hypothetical protein [K03588; EC 2.4.99.28]
* pbpB (MINS_31130): penicillin-binding protein PbpB [K03587; EC 3.4.16.4]
* pbpA (MINS_05240): penicillin-binding protein A [K05364]
* MINS_15380: D-alanyl-D-alanine carboxypeptidase [K07258; EC 3.4.16.4]
* MINS_20390: D-alanyl-D-alanine carboxypeptidase [K07258; EC 3.4.16.4]
* MINS_20400: D-alanyl-D-alanine carboxypeptidase [K07258; EC 3.4.16.4]
* dacB_1 (MINS_01290): D-alanyl-D-alanine carboxypeptidase [K07259; EC 3.4.16.4, 3.4.21.-]
* dacB_2 (MINS_19570): D-alanyl-D-alanine carboxypeptidase/D-alanyl-D-alanine-endopeptidase [K07259; EC 3.4.16.4, 3.4.21.-]
* MINS_16450: D-alanyl-D-alanine carboxypeptidase [K07260; EC 3.4.17.14]
